One subsystem of Gut microbiome atlas model msp_1472c, a genome-scale metabolic model of unclassified Paraeggerthella (metagenomic species pangenome msp_1472c): 5 reactions.
The model file names no subsystems; reactions are grouped by the subsystem or pathway that their identifiers have in BiGG, VMH, KEGG or MetaCyc, so a group may be only a fragment of its pathway.

1. rxn07849, EC 1.2.99.5
   H2O + Formylmethanofuran <=> Formate + Methanofuran  (cytosol)

2. Formate:NADP+ oxidoreductase, EC 1.2.1.43
   NADP + Formate => NADPH + CO2  (cytosol)

3. ATP:D-fructose-6-phosphate 1-phosphotransferase, EC 2.7.1.11
   ATP + D-fructose-6-phosphate => ADP + D-fructose-1,6-bisphosphate  (cytosol)

4. D-Fructose-1,6-bisphosphate 1-phosphohydrolase, EC 3.1.3.11
   H2O + D-fructose-1,6-bisphosphate => Phosphate + H+ + D-fructose-6-phosphate  (cytosol)

5. D-Fructose-1,6-bisphosphate D-glyceraldehyde-3-phosphate-lyase, EC 4.1.2.13
   D-fructose-1,6-bisphosphate <=> Glycerone-phosphate + Glyceraldehyde3-phosphate  (cytosol)

Subsystem: Methane metabolism